Adenosylcobalamin biosynthesis in Amycolatopsis cihanbeyliensis

Class: Cofactor biosynthesis. Proteins placed by automatic annotation (unreviewed entries).

Sub-pathway: cob(II)yrinate a,c-diamide from precorrin-2 (aerobic route)
Step 9 of 10: hydrogenobyrinic acid a,c-diamide synthase (glutamine-hydrolyzing) (EC 6.3.5.9). Genes: cobB (FB471_5481, A0A542DRN5)
  hydrogenobyrinate + 2 L-glutamine + 2 ATP + 2 H2O = hydrogenobyrinate a,c-diamide + 2 L-glutamate + 2 ADP + 2 phosphate + 2 H(+) [RHEA:12544]

Sub-pathway: adenosylcobalamin from cob(II)yrinate a,c-diamide
Step 2 of 7: corrinoid adenosyltransferase (EC 2.5.1.17). Genes: FB471_5157 (A0A542DQE7)
  2 cob(II)alamin + reduced [electron-transfer flavoprotein] + 2 ATP = 2 adenosylcob(III)alamin + 2 triphosphate + oxidized [electron-transfer flavoprotein] + 3 H(+) [RHEA:28671]
  2 cob(II)yrinate a,c diamide + reduced [electron-transfer flavoprotein] + 2 ATP = 2 adenosylcob(III)yrinate a,c-diamide + 2 triphosphate + oxidized [electron-transfer flavoprotein] + 3 H(+) [RHEA:11528]
Step 5 of 7: adenosylcobinamide-phosphate guanylyltransferase (EC 2.7.7.62); adenosylcobinamide kinase (EC 2.7.1.156). Genes: FB471_6772 (A0A542CUV9)
  adenosylcob(III)inamide phosphate + GTP + H(+) = adenosylcob(III)inamide-GDP + diphosphate [RHEA:22712]
  adenosylcob(III)inamide + GTP = adenosylcob(III)inamide phosphate + GDP + H(+) [RHEA:15765]
  adenosylcob(III)inamide + ATP = adenosylcob(III)inamide phosphate + ADP + H(+) [RHEA:15769]
Step 7 of 7: adenosylcobinamide-GDP ribazoletransferase (EC 2.7.8.26). Genes: cobS (FB471_6774, A0A542CUV8)
  alpha-ribazole + adenosylcob(III)inamide-GDP = adenosylcob(III)alamin + GMP + H(+) [RHEA:16049]
  alpha-ribazole 5'-phosphate + adenosylcob(III)inamide-GDP = adenosylcob(III)alamin 5'-phosphate + GMP + H(+) [RHEA:23560]

Not placed at a step:
Other members. Genes: cobD (FB471_6771, A0A542CUV5), cobQ (FB471_1976, A0A542DGS2), cobD (FB471_4748, A0A542DPA7), FB471_5476 (A0A542DRB1), FB471_5477 (A0A542DRB5), FB471_5478 (A0A542DRC6), FB471_5473 (A0A542DRK4), FB471_5472 (A0A542DRL2)
